A KEGG organism pathway
Organism: Hibiscus syriacus (Rose-of-Sharon) (Eukaryotes > Plants > Eudicots > Mallow family) (part 2 of 2)
Derived from the reference map by orthology, which does not show that the pathway is active here.

[Genes]
* 120153132: calcium-binding protein CML [K13448]
* 120153186: RPM1-interacting protein 4 [K13456]
* 120153485: mitogen-activated protein kinase homolog MMK2-like [K20600; EC 2.7.11.24]
* 120153488: WRKY transcription factor 22-like [K13425]
* 120153530: calcium-binding protein CML [K13448]
* 120153662: chitin elicitor receptor kinase 1 [K13429]
* 120153817: RPM1-interacting protein 4 [K13456]
* 120153899: calcium-dependent protein kinase 26-like [K13412; EC 2.7.11.1]
* 120154226: calcium-dependent protein kinase 1-like [K13412; EC 2.7.11.1]
* 120154882: EIX receptor 1/2 [K13466]
* 120154906: EIX receptor 1/2 [K13466]
* 120155003: EIX receptor 1/2 [K13466]
* 120155162: calcium-binding protein CML [K13448]
* 120155231: mitogen-activated protein kinase 4-like [K20600; EC 2.7.11.24]
* 120155503: pathogenesis-related protein 1 [K13449]
* 120155516: calmodulin-7 [K02183]
* 120155529: pathogenesis-related protein 1 [K13449]
* 120155590: calcium-binding protein CML [K13448]
* 120155649: calcium-binding protein CML [K13448]
* 120155752: calcium-binding protein CP1-like [K02183]
* 120155892: calcium-dependent protein kinase 11-like [K13412; EC 2.7.11.1]
* 120156013: mitogen-activated protein kinase kinase kinase 1-like [K13414; EC 2.7.11.25]
* 120156039: probable cysteine protease RD19D [K01373; EC 3.4.22.41]
* 120156161: 3-ketoacyl-CoA synthase 19-like isoform X1 [K15397; EC 2.3.1.199]
* 120156743: disease resistance protein RPS2 [K13459]
* 120156877: calmodulin-7 [K02183]
* 120157392: suppressor of G2 allele of SKP1 [K12795]
* 120157589: respiratory burst oxidase [K13447; EC 1.6.3.-, 1.11.1.-]
* 120157937: pathogenesis-related protein 1 [K13449]
* 120158221: RPM1-interacting protein 4 [K13456]
* 120158268: calcium-binding protein CML [K13448]
* 120158464: 3-ketoacyl-CoA synthase 1-like [K15397; EC 2.3.1.199]
* 120158477: CDPK-related kinase 3-like isoform X1 [K13412; EC 2.7.11.1]
* 120158509: calcium-binding protein CP1-like [K02183]
* 120159088: probable leucine-rich repeat receptor-like protein kinase At1g35710 [K13420; EC 2.7.11.1]
* 120159591: calcium-dependent protein kinase 28-like isoform X1 [K13412; EC 2.7.11.1]
* 120159666: calcium-binding protein CML [K13448]
* 120159676: probable calcium-binding protein CML45 [K02183]
* 120159820: calcium-dependent protein kinase 26-like [K13412; EC 2.7.11.1]
* 120160240: calcium-binding protein CML [K13448]
* 120160389: putative receptor-like protein kinase At3g47110 isoform X1 [K13420; EC 2.7.11.1]
* 120160454: 3-ketoacyl-CoA synthase 9-like [K15397; EC 2.3.1.199]
* 120160479: calcium-dependent protein kinase 2-like [K13412; EC 2.7.11.1]
* 120160485: cyclic nucleotide-gated ion channel 4-like [K05391]
* 120160511: heat shock protein 90kDa beta [K09487]
* 120160624: LRR receptor-like serine/threonine-protein kinase EFR [K13420; EC 2.7.11.1]
* 120160838: calcium-dependent protein kinase 24-like [K13412; EC 2.7.11.1]
* 120160862: PTI1-like tyrosine-protein kinase 3 [K13436; EC 2.7.11.1]
* 120161004: WRKY transcription factor 22-like [K13425]
* 120161174: calcium-binding protein CML [K13448]
* 120161253: RPM1-interacting protein 4 [K13456]
* 120161927: cyclic nucleotide-gated ion channel 17-like [K27629]
* 120162052: probable cyclic nucleotide-gated ion channel 14 [K05391]
* 120162078: calcium-dependent protein kinase 10-like [K13412; EC 2.7.11.1]
* 120162160: 3-ketoacyl-CoA synthase 10-like [K15397; EC 2.3.1.199]
* 120162235: calmodulin-7-like [K02183]
* 120163087: elongation factor Tu, chloroplastic-like [K02358]
* 120163341: respiratory burst oxidase [K13447; EC 1.6.3.-, 1.11.1.-]
* 120164718: calmodulin-2/4-like [K02183]
* 120164810: protein CNGC15b-like isoform X1 [K05391]
* 120164938: calcium-binding protein CML [K13448]
* 120164999: probable leucine-rich repeat receptor-like protein kinase At5g63930 [K13420; EC 2.7.11.1]
* 120165824: WRKY transcription factor SUSIBA2-like [K18835]
* 120165828: calcium-binding protein CML [K13448]
* 120165959: calcium-binding protein CML [K13448]
* 120166076: RPM1-interacting protein 4 [K13456]
* 120166234: probable cyclic nucleotide-gated ion channel 5 [K05391]
* 120166329: mitogen-activated protein kinase kinase 6-like [K04368; EC 2.7.12.2]
* 120166696: cyclic nucleotide-gated ion channel 2-like [K05391]
* 120166698: cyclic nucleotide-gated ion channel 2-like [K05391]
* 120166786: cyclic nucleotide-gated ion channel 2-like [K05391]
* 120166826: probable WRKY transcription factor 29 [K13426]
* 120167264: EIX receptor 1/2 [K13466]
* 120167534: 3-ketoacyl-CoA synthase 4-like [K15397; EC 2.3.1.199]
* 120167691: calmodulin-2/4-like [K02183]
* 120167821: mitogen-activated protein kinase kinase 6-like [K04368; EC 2.7.12.2]
* 120167979: calcium-dependent protein kinase 7-like [K13412; EC 2.7.11.1]
* 120168128: calmodulin-7 isoform X1 [K02183]
* 120168234: heat shock protein 90kDa beta [K09487]
* 120169125: disease resistance protein RPS2 [K13459]
* 120169128: disease resistance protein RPS2 [K13459]
* 120169148: disease resistance protein RPS2 [K13459]
* 120169149: disease resistance protein RPS2 [K13459]
* 120169155: disease resistance protein RPS2 [K13459]
* 120169172: disease resistance protein RPS2 [K13459]
* 120169173: disease resistance protein RPS2 [K13459]
* 120169445: heat shock protein 90kDa beta [K09487]
* 120169534: mitogen-activated protein kinase homolog MMK1-like [K14512; EC 2.7.11.24]
* 120169678: calcium-binding protein CML [K13448]
* 120170225: probable WRKY transcription factor 2 isoform X1 [K18835]
* 120170282: cyclic nucleotide-gated ion channel 2-like [K05391]
* 120170356: calmodulin-2/4-like isoform X1 [K02183]
* 120170487: calcium-binding protein CML [K13448]
* 120170646: chitin elicitor receptor kinase 1 [K13429]
* 120171015: calcium-binding protein CML [K13448]
* 120171110: RPM1-interacting protein 4 [K13456]
* 120171427: BRASSINOSTEROID INSENSITIVE 1-associated receptor kinase 1-like isoform X1 [K13416; EC 2.7.10.1, 2.7.11.1]
* 120171435: 3-ketoacyl-CoA synthase 4-like [K15397; EC 2.3.1.199]
* 120171457: calcium-dependent protein kinase 26-like [K13412; EC 2.7.11.1]
* 120171468: CDPK-related protein kinase-like isoform X1 [K13412; EC 2.7.11.1]
* 120171704: calcium-dependent protein kinase 4-like [K13412; EC 2.7.11.1]
* 120171767: 3-ketoacyl-CoA synthase 6-like [K15397; EC 2.3.1.199]
* 120171961: calcium-binding protein CML [K13448]
* 120172462: heat shock cognate protein 80-like [K04079]
* 120172502: pto-interacting protein 1-like [K13436; EC 2.7.11.1]
* 120172598: calmodulin [K02183]
* 120172653: LOW QUALITY PROTEIN: CDPK-related kinase 5-like [K13412; EC 2.7.11.1]
* 120172805: calcium-dependent protein kinase 1-like [K13412; EC 2.7.11.1]
* 120172839: calcium-dependent protein kinase 1-like [K13412; EC 2.7.11.1]
* 120172984: LOW QUALITY PROTEIN: cyclic nucleotide-gated ion channel 1-like [K05391]
* 120173216: mitogen-activated protein kinase 2-like [K20600; EC 2.7.11.24]
* 120173267: calcium-binding protein CML [K13448]
* 120173290: respiratory burst oxidase [K13447; EC 1.6.3.-, 1.11.1.-]
* 120173299: probable WRKY transcription factor 27 [K13426]
* 120173301: calcium-dependent protein kinase 1-like [K13412; EC 2.7.11.1]
* 120173613: elongation factor Tu, mitochondrial-like [K02358]
* 120174274: enhanced disease susceptibility 1 protein [K18875]
* 120174348: disease resistance protein RPM1 [K13457]
* 120174462: probable calcium-binding protein CML47 [K02183]
* 120174658: probable cysteine protease RD19D [K01373; EC 3.4.22.41]
* 120174914: protein CNGC15b-like isoform X1 [K05391]
* 120174998: 3-ketoacyl-CoA synthase 19-like [K15397; EC 2.3.1.199]
* 120175081: calcium-binding protein CML [K13448]
* 120175270: PTI1-like tyrosine-protein kinase 1 isoform X1 [K13436; EC 2.7.11.1]
* 120175611: BRASSINOSTEROID INSENSITIVE 1-associated receptor kinase 1-like isoform X1 [K13416; EC 2.7.10.1, 2.7.11.1]
* 120175616: calcium-dependent protein kinase 26-like [K13412; EC 2.7.11.1]
* 120175848: probable WRKY transcription factor 2 [K18835]
* 120175869: heat shock cognate protein 80 [K04079]
* 120176263: probable calcium-binding protein CML46 [K02183]
* 120176295: calcium-binding protein CML [K13448]
* 120177093: calcium-binding protein CML [K13448]
* 120177126: calcium-dependent protein kinase 28-like [K13412; EC 2.7.11.1]
* 120177342: WRKY transcription factor 1-like [K18834]
* 120178452: glycerol kinase-like [K00864; EC 2.7.1.30]
* 120178608: 3-ketoacyl-CoA synthase 4-like [K15397; EC 2.3.1.199]
* 120178727: calcium-dependent protein kinase 26 isoform X1 [K13412; EC 2.7.11.1]
* 120178770: calcium-binding protein CML [K13448]
* 120179203: WRKY transcription factor WRKY24-like [K13424]
* 120179424: cyclic nucleotide-gated ion channel 4-like isoform X1 [K05391]
* 120179486: calcium-binding protein CML [K13448]
* 120179860: heat shock cognate protein 80-like [K04079]
* 120180034: 3-ketoacyl-CoA synthase 11-like [K15397; EC 2.3.1.199]
* 120180410: mitogen-activated protein kinase kinase kinase 1-like isoform X1 [K13414; EC 2.7.11.25]
* 120180659: calcium-dependent protein kinase 11-like [K13412; EC 2.7.11.1]
* 120181255: calcium-dependent protein kinase 10-like [K13412; EC 2.7.11.1]
* 120181274: calcium-binding protein CML [K13448]
* 120181337: calcium-binding protein CML [K13448]
* 120181604: serine/threonine-protein kinase PBS1-like [K13430; EC 2.7.11.1]
* 120181624: probable calcium-binding protein CML46 [K02183]
* 120182066: elongation factor Tu, mitochondrial-like [K02358]
* 120182642: cysteine proteinase 15A-like [K01373; EC 3.4.22.41]
* 120182737: mitogen-activated protein kinase 3-like [K20536; EC 2.7.11.24]
* 120182777: RPM1-interacting protein 4 [K13456]
* 120182944: calcium-binding protein CML [K13448]
* 120182952: 3-ketoacyl-CoA synthase 1-like [K15397; EC 2.3.1.199]
* 120183256: disease resistance protein RPM1 [K13457]
* 120183303: calmodulin-7-like [K02183]
* 120183879: calcium-binding protein CML [K13448]
* 120184041: suppressor of G2 allele of SKP1 [K12795]
* 120184169: cysteine protease RD19A-like [K01373; EC 3.4.22.41]
* 120184322: calcium-binding protein CML [K13448]
* 120184764: calcium-binding protein CML [K13448]
* 120185360: calcium-dependent protein kinase 26-like [K13412; EC 2.7.11.1]
* 120185361: calcium-dependent protein kinase 20-like [K13412; EC 2.7.11.1]
* 120185668: calcium-dependent protein kinase 28-like [K13412; EC 2.7.11.1]
* 120185956: calcium-dependent protein kinase 29-like [K13412; EC 2.7.11.1]
* 120186257: 3-ketoacyl-CoA synthase 1-like [K15397; EC 2.3.1.199]
* 120186586: calcium-binding protein CML [K13448]
* 120186711: LOW QUALITY PROTEIN: heat shock protein 83-like [K04079]
* 120186882: mitogen-activated protein kinase 2-like [K20600; EC 2.7.11.24]
* 120187166: calcium-binding protein CML [K13448]
* 120187235: probable calcium-binding protein CML45 [K02183]
* 120187490: calcium-binding protein CML [K13448]
* 120187854: probable calcium-binding protein CML46 [K02183]
* 120187907: cyclic nucleotide-gated ion channel 2-like [K05391]
* 120187985: calcium-dependent protein kinase 26-like [K13412; EC 2.7.11.1]
* 120187988: calcium-binding protein CML [K13448]
* 120188016: LOW QUALITY PROTEIN: calcium-dependent protein kinase 20-like [K13412; EC 2.7.11.1]
* 120188050: LOW QUALITY PROTEIN: calcium-dependent protein kinase 32-like [K13412; EC 2.7.11.1]
* 120188304: probable WRKY transcription factor 33 isoform X1 [K13424]
* 120188363: serine/threonine-protein kinase PBS1-like [K13430; EC 2.7.11.1]
* 120188600: pathogenesis-related genes transcriptional activator PTI5-like [K13433]
* 120188776: putative cyclic nucleotide-gated ion channel 13 [K05391]
* 120188805: pto-interacting protein 1-like [K13436; EC 2.7.11.1]
* 120188834: RPM1-interacting protein 4 [K13456]
* 120188889: disease resistance protein RPM1 [K13457]
* 120188895: mitogen-activated protein kinase homolog MMK2-like [K20600; EC 2.7.11.24]
* 120188909: 3-ketoacyl-CoA synthase 1-like [K15397; EC 2.3.1.199]
* 120189257: calcium-binding protein CML [K13448]
* 120189293: calmodulin-2/4-like [K02183]
* 120190590: calcium-dependent protein kinase 29-like [K13412; EC 2.7.11.1]
* 120190650: heat shock protein 90kDa beta [K09487]
* 120190689: probable calcium-binding protein CML46 [K02183]
* 120191174: calcium-binding protein CML [K13448]
* 120191180: mitogen-activated protein kinase kinase kinase 1-like [K13414; EC 2.7.11.25]
* 120191217: LOW QUALITY PROTEIN: calcium-dependent protein kinase 21-like [K13412; EC 2.7.11.1]
* 120191270: 3-ketoacyl-CoA synthase 4 [K15397; EC 2.3.1.199]
* 120191478: mitogen-activated protein kinase kinase 5-like [K13413; EC 2.7.12.2]
* 120191525: 3-ketoacyl-CoA synthase 12-like [K15397; EC 2.3.1.199]
* 120192021: calcium-binding protein CML [K13448]
* 120192139: PTI1-like tyrosine-protein kinase 1 isoform X1 [K13436; EC 2.7.11.1]
* 120192247: LOW QUALITY PROTEIN: 3-ketoacyl-CoA synthase 11-like [K15397; EC 2.3.1.199]
* 120193473: mitogen-activated protein kinase 2-like [K20600; EC 2.7.11.24]
* 120193486: WRKY transcription factor 22-like isoform X1 [K13426]
* 120193665: calcium-binding protein CML [K13448]
* 120193709: calcium-dependent protein kinase 1-like [K13412; EC 2.7.11.1]
* 120193870: calmodulin-7-like [K02183]
* 120194095: 3-ketoacyl-CoA synthase 12-like [K15397; EC 2.3.1.199]
* 120194198: respiratory burst oxidase [K13447; EC 1.6.3.-, 1.11.1.-]
* 120194272: chitin elicitor receptor kinase 1 [K13429]
* 120194385: putative cyclic nucleotide-gated ion channel 15 [K05391]
* 120194422: mitogen-activated protein kinase kinase 5-like [K13413; EC 2.7.12.2]
* 120194429: calcium-dependent protein kinase 17 [K13412; EC 2.7.11.1]
* 120194912: calcium-dependent protein kinase 7-like isoform X1 [K13412; EC 2.7.11.1]
* 120195087: calcium-binding protein CML [K13448]
* 120195331: calcium-dependent protein kinase 28-like [K13412; EC 2.7.11.1]
* 120195599: calmodulin-like [K02183]
* 120195649: cyclic nucleotide-gated ion channel 18-like [K05391]
* 120195777: glycerol kinase-like [K00864; EC 2.7.1.30]
* 120195844: LOW QUALITY PROTEIN: CDPK-related kinase 1-like [K13412; EC 2.7.11.1]
* 120195853: calcium-dependent protein kinase 33-like [K13412; EC 2.7.11.1]
* 120196209: LOW QUALITY PROTEIN: putative cyclic nucleotide-gated ion channel 15 [K05391]
* 120196750: elongation factor TuB, chloroplastic-like [K02358]
* 120196753: WRKY transcription factor 1-like [K18834]
* 120196766: calcium-dependent protein kinase 17-like [K13412; EC 2.7.11.1]
* 120196943: calcium-dependent protein kinase 28-like [K13412; EC 2.7.11.1]
* 120197030: calcium-binding protein CML [K13448]
* 120197135: calcium-binding protein CML [K13448]
* 120197505: respiratory burst oxidase [K13447; EC 1.6.3.-, 1.11.1.-]
* 120197871: respiratory burst oxidase [K13447; EC 1.6.3.-, 1.11.1.-]
* 120197905: calcium-binding protein CML [K13448]
* 120198118: calcium-dependent protein kinase 24-like [K13412; EC 2.7.11.1]
* 120198245: calcium-dependent protein kinase 33-like [K13412; EC 2.7.11.1]
* 120198313: PTI1-like tyrosine-protein kinase 1 isoform X1 [K13436; EC 2.7.11.1]
* 120198338: calcium-binding protein CML [K13448]
* 120198482: disease resistance protein RPS2 [K13459]
* 120198733: calcium-binding protein CML [K13448]
* 120198736: 3-ketoacyl-CoA synthase 11-like [K15397; EC 2.3.1.199]
* 120199604: WRKY transcription factor 22-like [K13425]
* 120199900: pathogenesis-related protein 1 [K13449]
* 120200194: calcium-dependent protein kinase 10-like [K13412; EC 2.7.11.1]
* 120200364: calcium-binding protein CML [K13448]
* 120200369: calcium-dependent protein kinase 32-like [K13412; EC 2.7.11.1]
* 120200481: calcium-binding protein CML [K13448]
* 120200728: mitogen-activated protein kinase homolog MMK1-like [K14512; EC 2.7.11.24]
* 120200908: calcium-binding protein CML [K13448]
* 120201136: disease resistance protein RPS2 [K13459]
* 120201381: cyclic nucleotide-gated ion channel 17-like [K27629]
* 120201517: mitogen-activated protein kinase homolog MMK2-like isoform X1 [K20600; EC 2.7.11.24]
* 120201530: 3-ketoacyl-CoA synthase 1-like [K15397; EC 2.3.1.199]
* 120201544: 3-ketoacyl-CoA synthase 1-like [K15397; EC 2.3.1.199]
* 120201722: 3-ketoacyl-CoA synthase 6-like [K15397; EC 2.3.1.199]
* 120202139: calcium-binding protein CML [K13448]
* 120202319: calcium-dependent protein kinase 29-like [K13412; EC 2.7.11.1]
* 120202504: LOW QUALITY PROTEIN: calcium-dependent protein kinase SK5-like [K13412; EC 2.7.11.1]
* 120202586: pathogenesis-related protein 1 [K13449]
* 120202811: disease resistance protein RPS2 [K13459]
* 120203104: mitogen-activated protein kinase kinase kinase 1-like [K13414; EC 2.7.11.25]
* 120203266: calmodulin [K02183]
* 120203344: calmodulin-7 [K02183]
* 120203484: pathogenesis-related protein 1 [K13449]
* 120203488: pathogenesis-related protein 1 [K13449]
* 120203727: calcium-binding protein CML [K13448]
* 120204017: RPM1-interacting protein 4 [K13456]
* 120204382: calcium-binding protein CML [K13448]
* 120204829: calcium-binding protein CML [K13448]
* 120204878: PTI1-like tyrosine-protein kinase 3 [K13436; EC 2.7.11.1]
* 120205149: calcium-binding protein CML [K13448]
* 120205382: RPM1-interacting protein 4 [K13456]
* 120205579: 3-ketoacyl-CoA synthase 1-like [K15397; EC 2.3.1.199]
* 120205866: calcium-binding protein CML [K13448]
* 120206307: WRKY transcription factor WRKY24-like [K13424]
* 120206568: calcium-binding protein CML [K13448]
* 120206654: disease resistance protein [K13458]
* 120206714: calcium-binding protein CML [K13448]
* 120206752: PTI1-like tyrosine-protein kinase 1 isoform X1 [K13436; EC 2.7.11.1]
* 120206900: calcium-binding protein CML [K13448]
* 120206953: disease resistance protein RPM1 [K13457]
* 120207176: 3-ketoacyl-CoA synthase 1-like [K15397; EC 2.3.1.199]
* 120207204: mitogen-activated protein kinase homolog MMK2-like [K20600; EC 2.7.11.24]
* 120207208: EIX receptor 1/2 [K13466]
* 120207581: calcium-dependent protein kinase 26 isoform X1 [K13412; EC 2.7.11.1]
* 120208024: calcium-binding protein CML [K13448]
* 120208092: WRKY transcription factor 22-like [K13425]
* 120208117: CDPK-related kinase 3-like [K13412; EC 2.7.11.1]
* 120208388: probable calcium-binding protein CML46 [K02183]
* 120209005: calcium-dependent protein kinase 26-like [K13412; EC 2.7.11.1]
* 120209030: pto-interacting protein 1-like [K13436; EC 2.7.11.1]
* 120209087: calcium-binding protein CML [K13448]
* 120209104: calmodulin-5/6/7/8 [K02183]
* 120209231: 3-ketoacyl-CoA synthase 6-like [K15397; EC 2.3.1.199]
* 120209482: calcium-binding protein CML [K13448]
* 120210642: suppressor of G2 allele of SKP1 [K12795]
* 120210671: calcium-binding protein CML [K13448]
* 120210710: heat shock protein 90kDa beta [K09487]
* 120211221: CDPK-related kinase 5-like [K13412; EC 2.7.11.1]
* 120211246: calcium-binding protein CML [K13448]
* 120211681: calmodulin-7 [K02183]
* 120211886: disease resistance protein RPM1 [K13457]
* 120212093: calcium-binding protein CML [K13448]
* 120212100: calcium-binding protein CML [K13448]
* 120212647: calcium-binding protein CML [K13448]
* 120212712: calcium-dependent protein kinase 24-like [K13412; EC 2.7.11.1]
* 120212981: probable calcium-binding protein CML46 [K02183]
* 120213786: PTI1-like tyrosine-protein kinase 1 isoform X1 [K13436; EC 2.7.11.1]
* 120213796: disease resistance protein RPS2 [K13459]
* 120213850: calcium-binding protein CML [K13448]
* 120213851: 3-ketoacyl-CoA synthase 11-like isoform X1 [K15397; EC 2.3.1.199]
* 120214365: probable LRR receptor-like serine/threonine-protein kinase At3g47570 [K13420; EC 2.7.11.1]
* 120214476: probable calcium-binding protein CML46 [K02183]
* 120214576: calcium-dependent protein kinase 20-like [K13412; EC 2.7.11.1]
* 120214808: cysteine protease RD19A-like [K01373; EC 3.4.22.41]
* 120214838: 3-ketoacyl-CoA synthase 4-like [K15397; EC 2.3.1.199]
* 120214961: BRASSINOSTEROID INSENSITIVE 1-associated receptor kinase 1-like [K13416; EC 2.7.10.1, 2.7.11.1]
* 120215264: calcium-binding protein CML [K13448]
* 120215642: WRKY transcription factor 22-like isoform X1 [K13425]
* 120215651: mitogen-activated protein kinase homolog MMK2-like [K20600; EC 2.7.11.24]
* 120215911: NO-associated protein 1, chloroplastic/mitochondrial-like [K13427]
* 120215919: respiratory burst oxidase [K13447; EC 1.6.3.-, 1.11.1.-]
* 120216137: suppressor of G2 allele of SKP1 [K12795]
* 120216630: 3-ketoacyl-CoA synthase 4-like [K15397; EC 2.3.1.199]
* 120216689: cysteine protease RD19A-like [K01373; EC 3.4.22.41]
* 120216695: heat shock protein 90kDa beta [K09487]
* 120216850: calcium-binding protein CML [K13448]
* 120217994: EIX receptor 1/2 [K13466]
* 120218010: calcium-binding protein CML [K13448]
* 120218017: mitogen-activated protein kinase homolog MMK1-like [K14512; EC 2.7.11.24]
* 120218171: PTI1-like tyrosine-protein kinase 3 [K13436; EC 2.7.11.1]
* 120218172: calcium-dependent protein kinase 24-like [K13412; EC 2.7.11.1]
* 120218184: LRR receptor-like serine/threonine-protein kinase FLS2 [K13420; EC 2.7.11.1]
* 120218349: calcium-binding protein CML [K13448]
* 120218591: mitogen-activated protein kinase kinase kinase 1-like [K13414; EC 2.7.11.25]
* 120218629: 3-ketoacyl-CoA synthase 4-like [K15397; EC 2.3.1.199]
* 120218636: cysteine protease RD19A-like [K01373; EC 3.4.22.41]
* 120218663: calcium-binding protein CML [K13448]
* 120218866: 3-ketoacyl-CoA synthase 11-like [K15397; EC 2.3.1.199]
* 120219391: PTI1-like tyrosine-protein kinase 3 [K13436; EC 2.7.11.1]
* 120219493: mitogen-activated protein kinase homolog MMK1 [K14512; EC 2.7.11.24]

[Compounds on the reference map, across all species]
Hydrogen peroxide; Calcium cation; Nitric oxide; Superoxide; Hydroxyl radical

Name of this pathway: Plant-pathogen interaction - Hibiscus syriacus (Rose-of-Sharon)
KEGG pathway hsyr04626

[Related pathways]
* Endocytosis
